AMP biosynthesis via salvage pathway in Pelagirhabdus alkalitolerans

Class: Purine metabolism. Proteins placed by automatic annotation (unreviewed entries).

Sub-pathway: AMP from ADP
Step 1 of 1: adenylate kinase (EC 2.7.4.3). Genes: adk (SAMN05421734_11044, A0A1G6M804)
  AMP + ATP = 2 ADP [RHEA:12973]

Sub-pathway: AMP from adenine
Step 1 of 1: adenine phosphoribosyltransferase (EC 2.4.2.7). Genes: apt (SAMN05421734_103181, A0A1G6HQX5)
  AMP + diphosphate = 5-phospho-alpha-D-ribose 1-diphosphate + adenine [RHEA:16609]
